138300.6 (emmamglass/ProbioticsAndWomensHealth): Fructose and mannose metabolism
Organism: Kytococcus schroeteri
6 reactions and 10 genes.
The model file names no subsystems; reactions are grouped by the subsystem or pathway that their identifiers have in BiGG, VMH, KEGG or MetaCyc, so a group may be only a fragment of its pathway.
Identifiers like kse:Ksed_08160 are KEGG genes, often of other species, which seem to stand in for this genome's matching genes.

1. D-Mannose 6-phosphate 1,6-phosphomutase, EC 5.4.2.8
   D-Mannose1-phosphate ⇌ D-mannose-6-phosphate  (cytosol)
   Genes: kse:Ksed_08160 or kse:Ksed_08560

2. D-mannose-6-phosphate aldose-ketose-isomerase, EC 5.3.1.8
   D-mannose-6-phosphate ⇌ 6-O-phosphonato-beta-D-fructofuranose  (cytosol)
   Genes: hdn:Hden_0277 or kse:Ksed_08570 or kse:Ksed_18490

3. Mannose-1-Phosphate Guanylyltransferase, EC 2.7.7.13
   GTP + D-Mannose1-phosphate → PPi + GDP-mannose  (cytosol)
   Genes: hdn:Hden_0277 or kse:Ksed_07880 or ful:C4N20_04100

4. beta-D-Fructan fructohydrolase, EC 3.2.1.80
   Levan + H2O ⇌ D-Fructose  (cytosol)
   Genes: marf:CJ739_2575

5. D-Allose-6-Phosphate Aldose-Ketose-Isomerase, EC 5.3.1.-
   D-Allose 6-phosphate ⇌ Allulose 6-phosphate  (cytosol)
   Genes: kse:Ksed_09040

6. D-Fructose 1-phosphate D-glyceraldehyde-3-phosphate-lyase, EC 4.1.2.13
   D-fructose-1-phosphate ⇌ Glycerone-phosphate + D-Glyceraldehyde  (cytosol)
   Genes: kse:Ksed_05650

Genes: kse:Ksed_08160, kse:Ksed_08560, hdn:Hden_0277, kse:Ksed_07880, ful:C4N20_04100, kse:Ksed_08570, kse:Ksed_18490, marf:CJ739_2575, kse:Ksed_09040, kse:Ksed_05650